Purine and Pyrimidine Biosynthesis in Desulfofustis glycolicus DSM 9705
Subsystem of EMBL GEMs Desulfofustis glycolicus DSM 9705, a genome-scale metabolic model of Desulfofustis glycolicus DSM 9705. It holds 23 reactions and 24 genes.
The model file names no subsystems; reactions are grouped by the subsystem or pathway that their identifiers have in BiGG, VMH, KEGG or MetaCyc, so a group may be only a fragment of its pathway.

- L-Aspartate + GTP + IMP => N6-(1,2-Dicarboxyethyl)-AMP + GDP + 2 H+ + Phosphate in the cytosol. Adenylosuccinate synthase (EC 6.3.4.4), encoded by WP_073377161.1.
- N6-(1,2-Dicarboxyethyl)-AMP <=> AMP + Fumarate in the cytosol. Adenylsuccinate lyase (EC 4.3.2.2), encoded by WP_073373976.1.
- (S)-2-[5-Amino-1-(5-phospho-D-ribosyl)imidazole-4-carboxamido]succinate <=> 5-Amino-1-(5-Phospho-D-ribosyl)imidazole-4-carboxamide + Fumarate in the cytosol. Adenylosuccinate lyase (EC 4.3.2.2), encoded by WP_073373976.1.
- 10-Formyltetrahydrofolate + 5-Amino-1-(5-Phospho-D-ribosyl)imidazole-4-carboxamide <=> 5-Formamido-1-(5-phospho-D-ribosyl)imidazole-4-carboxamide + 5,6,7,8-Tetrahydrofolate in the cytosol. Phosphoribosylaminoimidazolecarboxamide formyltransferase (EC 2.1.2.3), encoded by WP_073377058.1.
- H2O + IMP <=> 5-Formamido-1-(5-phospho-D-ribosyl)imidazole-4-carboxamide in the cytosol. IMP cyclohydrolase (EC 3.5.4.10), encoded by WP_073377058.1.
- 10-Formyltetrahydrofolate + N1-(5-Phospho-D-ribosyl)glycinamide <=> N2-Formyl-N1-(5-phospho-D-ribosyl)glycinamide + H+ + 5,6,7,8-Tetrahydrofolate in the cytosol. Phosphoribosylglycinamide formyltransferase (EC 2.1.2.2), encoded by WP_073378191.1.
- ATP + N2-Formyl-N1-(5-phospho-D-ribosyl)glycinamide + L-Glutamine + H2O => ADP + 2-(Formamido)-N1-(5-phospho-D-ribosyl)acetamidine + L-Glutamate + H+ + Phosphate in the cytosol. Phosphoribosylformylglycinamidine synthase (EC 6.3.5.3), encoded by WP_073373333.1 or WP_073375256.1.
- ATP + 2-(Formamido)-N1-(5-phospho-D-ribosyl)acetamidine => ADP + 5-amino-1-(5-phospho-D-ribosyl)imidazole + 2 H+ + Phosphate in the cytosol. Phosphoribosylaminoimidazole synthase (EC 6.3.3.1), encoded by WP_073373847.1.
- 5-amino-1-(5-phospho-D-ribosyl)imidazole + ATP + Bicarbonate => 5-phosphoribosyl-5-carboxyaminoimidazole + ADP + H+ + Phosphate in the cytosol. Phosphoribosylaminoimidazole carboxylase (EC 6.3.4.18), encoded by WP_073374603.1.
- 5-amino-1-(5-phospho-D-ribosyl)imidazole-4-carboxylate <=> 5-phosphoribosyl-5-carboxyaminoimidazole in the cytosol. Phosphoribosylaminoimidazole carboxylase (mutase rxn) (EC 5.4.99.18), encoded by WP_073374603.1.
- L-Aspartate + Carbamoyl phosphate => N-Carbamoyl-L-aspartate + H+ + Phosphate in the cytosol. Aspartate carbamoyltransferase (EC 2.1.3.2), encoded by WP_073373052.1.
- (S)-Dihydroorotate + H2O <=> N-Carbamoyl-L-aspartate + H+ in the cytosol. Dihydroorotase (EC 3.5.2.3), encoded by WP_073373051.1.
- ATP + L-Glutamine + H2O + UTP => ADP + CTP + L-Glutamate + 2 H+ + Phosphate in the cytosol. CTP synthase (glutamine) (EC 6.3.4.2), encoded by WP_073376279.1.
- (S)-Dihydroorotate + Menaquinone 8 => Menaquinol 8 + Orotate in the cytosol. Dihydroorotic acid (menaquinone-8), encoded by WP_073374203.1 and WP_073374205.1.
- Orotidine 5'-phosphate + Diphosphate <=> Orotate + 5-Phospho-alpha-D-ribose 1-diphosphate in the cytosol. Orotate phosphoribosyltransferase (EC 2.4.2.10), encoded by WP_073377556.1.
- L-Glutamine + H2O + 5-Phospho-alpha-D-ribose 1-diphosphate => L-Glutamate + Diphosphate + 5-Phospho-beta-D-ribosylamine in the cytosol. Glutamine phosphoribosyldiphosphate amidotransferase (EC 2.4.2.14), encoded by WP_073378861.1 or WP_073378903.1.
- ATP + Glycine + 5-Phospho-beta-D-ribosylamine <=> ADP + N1-(5-Phospho-D-ribosyl)glycinamide + H+ + Phosphate in the cytosol. Phosphoribosylglycinamide synthase (EC 6.3.4.13), encoded by WP_073373804.1.
- H2O + IMP + NAD+ => H+ + NADH + Xanthosine 5'-phosphate in the cytosol. IMP dehydrogenase (EC 1.1.1.205), encoded by WP_073375154.1 or WP_073376030.1.
- ATP + Ammonium + Xanthosine 5'-phosphate => AMP + GMP + 2 H+ + Diphosphate in the cytosol. GMP synthase (EC 6.3.5.2), encoded by WP_073376031.1 or WP_073379060.1.
- DATP + GMP <=> DADP + GDP in the cytosol. Guanylate kinase  GMPdATP (EC 2.7.4.8), encoded by WP_073374982.1.
- ATP + L-Glutamine + H2O + Xanthosine 5'-phosphate => AMP + L-Glutamate + GMP + 2 H+ + Diphosphate in the cytosol. GMP synthase (EC 6.3.5.2), encoded by WP_073376031.1 or WP_073379060.1.
- H+ + Orotidine 5'-phosphate => CO2 + UMP in the cytosol. Orotidine-5'-phosphate decarboxylase (EC 4.1.1.23), encoded by WP_073376307.1.
- 5-amino-1-(5-phospho-D-ribosyl)imidazole-4-carboxylate + L-Aspartate + ATP => (S)-2-[5-Amino-1-(5-phospho-D-ribosyl)imidazole-4-carboxamido]succinate + ADP + H+ + Phosphate in the cytosol. Phosphoribosylaminoimidazolesuccinocarboxamide synthase (EC 6.3.2.6), encoded by WP_073378481.1.

Genes: WP_073373976.1, WP_073377161.1, WP_073377058.1, WP_073374603.1, WP_073373052.1, WP_073376279.1, WP_073374203.1, WP_073374205.1, WP_073373051.1, WP_073378191.1, WP_073374982.1, WP_073378861.1, WP_073378903.1, WP_073376031.1, WP_073379060.1, WP_073375154.1, WP_073376030.1, WP_073376307.1, WP_073377556.1, WP_073373804.1, WP_073373847.1, WP_073378481.1, WP_073373333.1, WP_073375256.1